A KEGG organism pathway
Organism: Candidatus Blochmanniella chromaiodes (Prokaryotes > Bacteria > Enterobacteria > Blochmanniella)
The steps and any description are KEGG's general ones. This genome's genes are matched to them by orthology.

Reactions:
  D-Glucose 1-phosphate <=> D-Glucose 6-phosphate (R08639, EC 5.4.2.2). Catalysed by phosphoglucomutase: pgm (BCHRO640_345).
  D-Glucose 6-phosphate <=> D-Fructose 6-phosphate (R00771, EC 5.3.1.9). Catalysed by glucose-6-phosphate isomerase: pgi (BCHRO640_680).

The pathway described above: Starch and sucrose metabolism - Candidatus Blochmanniella chromaiodes
KEGG pathway bchr00500
Class: Metabolism > Carbohydrate metabolism
